Pathway: DNA replication - Shouchella clausii
KEGG pathway bcl03030
Organism: Shouchella clausii (Prokaryotes > Bacteria > Bacilli > Shouchella)
Projected from a reference pathway through KEGG orthologs, so not all of it need apply to this organism.
Class: Genetic Information Processing > Replication and repair

Genes
- ABC3926: conserved hypothetical protein [K02342; EC 2.7.7.7]
- dnaE (ABC2724): DNA polymerase III alpha subunit DnaE [K02337; EC 2.7.7.7]
- polC (ABC2233): DNA polymerase III alpha subunit PolC [K03763; EC 2.7.7.7]
- dnaX (ABC0037): DNA-directed DNA polymerase III gamma and tau DnaX [K02343; EC 2.7.7.7]
- holB (ABC0052): DNA polymerase III delta' subunit HolB [K02341; EC 2.7.7.7]
- holA (ABC1650): DNA polymerase III delta subunit HolA [K02340; EC 2.7.7.7]
- dnaN (ABC0002): DNA-directed DNA polymerase III beta subunit DnaN [K02338; EC 2.7.7.7]
- dnaC (ABC4101): replicative DNA helicase [K02314; EC 5.6.2.3]
- dnaG (ABC1689): DNA primase DnaG [K02316; EC 2.7.7.101]
- ABC2848: single-strand DNA-binding protein [K03111]
- ssb (ABC4106): single-strand DNA-binding protein SSB [K03111]
- ABC1278: ribonuclease [K03469; EC 3.1.26.4]
- ABC2014: ribonuclease HI [K03469; EC 3.1.26.4]
- rnhB (ABC2284): ribonuclease HII [K03470; EC 3.1.26.4]
- polA (ABC2709): DNA-directed DNA polymerase I [K02335; EC 2.7.7.7]
- ligA (ABC1087): DNA ligase [K01972; EC 6.5.1.2]
